Path2Models BMID000000142025: D-Alanine metabolism
Organism: Collimonas fungivorans (strain Ter331)
3 reactions and 8 genes.
The model assigns no subsystems; reactions are grouped by the KEGG pathway of their KEGG reaction, so a group may be only a fragment of its pathway. Arrows are two-way because the pipeline did not curate directions.

reaction | equation | compartment | EC | gene rule | PMID
D-alanine:D-alanine ligase (ADP-forming) | H(+) + D-alanyl-D-alanine + ADP + phosphate ⇌ 2 D-alanine zwitterion + ATP | intracellular | 6.3.2.4 | CFU_3940 or MetaCyc_GJNH_3977_MONOMER | -
D-Alanine:2-oxoglutarate aminotransferase | pyruvate + D-glutamate ⇌ D-alanine zwitterion + 2-oxoglutarate | intracellular | 2.6.1.21 | CFU_4197 or MetaCyc_GJNH_4238_MONOMER | -
alanine racemase | D-alanine zwitterion ⇌ L-alanine zwitterion | intracellular | 5.1.1.1 | CFU_2424 or CFU_4227 or MetaCyc_GJNH_2437_MONOMER or MetaCyc_GJNH_4267_MONOMER | -